# RNA processing > mRNA silencing > miRNA pathway > DCL1-HYL1 miRNA biogenesis complex > component SERRATE

Organism: Zoysia japonica ssp. nagirizaki
Source: MapMan bin assignment (PLAZA 5.0)

Genes assigned to this bin (3):
- Zjn_sc00015.1.g06040.1.sm.mkhc
- Zjn_sc00008.1.g01500.1.sm.mkhc
- Zjn_sc00068.1.g02110.1.sm.mkhc

Identifier: 16.9.2.1.3
Parent bin: RNA processing > mRNA silencing > miRNA pathway > DCL1-HYL1 miRNA biogenesis complex
